TRNA-queuosine biosynthesis in Actinobacillus delphinicola

Class: tRNA modification. Proteins placed by automatic annotation (unreviewed entries).

Member: preQ1 synthase (EC 1.7.1.13). Genes: queF (NCTC12871_00116, A0A448TSB6)
  7-aminomethyl-7-carbaguanine + 2 NADP(+) = 7-cyano-7-carbaguanine + 2 NADPH + 3 H(+) [RHEA:13409]
Member: tRNA-guanosine(34) preQ1 transglycosylase (EC 2.4.2.29). Genes: tgt (NCTC12871_01110, A0A448TUU0)
  7-aminomethyl-7-carbaguanine + guanosine(34) in tRNA = 7-aminomethyl-7-carbaguanosine(34) in tRNA + guanine [RHEA:24104]
Member: S-adenosylmethionine:tRNA ribosyltransferase-isomerase (EC 2.4.99.17). Genes: queA (NCTC12871_01109, A0A448TUG4)
  7-aminomethyl-7-carbaguanosine(34) in tRNA + S-adenosyl-L-methionine = epoxyqueuosine(34) in tRNA + adenine + L-methionine + 2 H(+) [RHEA:32155]
Member: epoxyqueuosine reductase (EC 1.17.99.6). Genes: queH (NCTC12871_01014, A0A448TUP1)
  epoxyqueuosine(34) in tRNA + AH2 = queuosine(34) in tRNA + A + H2O [RHEA:32159]
